AMP biosynthesis via de novo pathway in Methanospirillum hungatei JF-1

Class: Purine metabolism. Proteins placed by automatic annotation (unreviewed entries).

Sub-pathway: AMP from IMP
Step 1 of 2: adenylosuccinate synthase (EC 6.3.4.4). Genes: purA (Mhun_2319, Q2FSY9)
  IMP + L-aspartate + GTP = N(6)-(1,2-dicarboxyethyl)-AMP + GDP + phosphate + 2 H(+) [RHEA:15753]
Step 2 of 2: adenylosuccinate lyase (EC 4.3.2.2). Genes: Mhun_0824 (Q2FMU6)
  (2S)-2-[5-amino-1-(5-phospho-beta-D-ribosyl)imidazole-4-carboxamido]succinate = 5-amino-1-(5-phospho-beta-D-ribosyl)imidazole-4-carboxamide + fumarate [RHEA:23920]
  N(6)-(1,2-dicarboxyethyl)-AMP = fumarate + AMP [RHEA:16853]
